Organism: Luminiphilus syltensis NOR5-1B. Proteins placed by automatic annotation (unreviewed entries).

Sub-pathway: chorismate from D-erythrose 4-phosphate and phosphoenolpyruvate
Step 1 of 7: 3-deoxy-7-phosphoheptulonate synthase (EC 2.5.1.54). Genes: NOR51B_2150 (B8KQY6), NOR51B_1424 (B8KXK3)
  D-erythrose 4-phosphate + phosphoenolpyruvate + H2O = 7-phospho-2-dehydro-3-deoxy-D-arabino-heptonate + phosphate [RHEA:14717]
Step 2 of 7: 3-dehydroquinate synthase (EC 4.2.3.4). Genes: aroB (NOR51B_984, B8KUU2)
  7-phospho-2-dehydro-3-deoxy-D-arabino-heptonate = 3-dehydroquinate + phosphate [RHEA:21968]
Step 3 of 7: 3-dehydroquinate dehydratase (EC 4.2.1.10). Genes: aroQ (NOR51B_1890, B8KW04)
  3-dehydroquinate = 3-dehydroshikimate + H2O [RHEA:21096]
Step 4 of 7: shikimate dehydrogenase (NADP(+)) (EC 1.1.1.25). Genes: aroE (NOR51B_1586, B8KUG6)
  shikimate + NADP(+) = 3-dehydroshikimate + NADPH + H(+) [RHEA:17737]
Step 5 of 7: shikimate kinase (EC 2.7.1.71). Genes: aroK_1 (NOR51B_2383, B8KUU1), aroK_2 (NOR51B_1063, B8KUW7)
  shikimate + ATP = 3-phosphoshikimate + ADP + H(+) [RHEA:13121]
Step 6 of 7: 3-phosphoshikimate 1-carboxyvinyltransferase (EC 2.5.1.19). Genes: aroA (NOR51B_1184, B8KX28)
  3-phosphoshikimate + phosphoenolpyruvate = 5-O-(1-carboxyvinyl)-3-phosphoshikimate + phosphate [RHEA:21256]
Step 7 of 7: chorismate synthase (EC 4.2.3.5). Genes: aroC (NOR51B_463, B8KRR3)
  5-O-(1-carboxyvinyl)-3-phosphoshikimate = chorismate + phosphate [RHEA:21020]

Pathway: chorismate biosynthesis (metabolic intermediate biosynthesis) in Luminiphilus syltensis NOR5-1B.
